Phenylalanine metabolism - Halomonas chromatireducens
KEGG pathway hco00360
Organism: Halomonas chromatireducens (Prokaryotes > Bacteria > other Gammaproteobacteria > Halomonas)
Projected from a reference pathway through KEGG orthologs, so not all of it need apply to this organism.
Class: Metabolism > Amino acid metabolism

[Reactions]
- trans-3-Hydroxycinnamate => trans-2,3-Dihydroxycinnamate. trans-3-Hydroxycinnamate + Oxygen + NADH + H+ <=> trans-2,3-Dihydroxycinnamate + H2O + NAD+ (R06787, EC 1.14.13.127). Catalysed by 3-(3-hydroxy-phenyl)propionate hydroxylase: pcpB (LOKO_00974), mhpA (LOKO_00984).
- (3S)-3-Hydroxyadipyl-CoA => 3-Oxoadipyl-CoA. (3S)-3-Hydroxyadipyl-CoA + NAD+ <=> 3-Oxoadipyl-CoA + NADH + H+ (R06941, EC 1.1.1.157). Catalysed by 3-hydroxybutyryl-CoA dehydrogenase: paaH (LOKO_01122), mmgB (LOKO_02531).
- 3-(3-Hydroxyphenyl)propanoic acid => 3-(2,3-Dihydroxyphenyl)propanoate. 3-(3-Hydroxyphenyl)propanoic acid + Oxygen + NADH + H+ <=> 3-(2,3-Dihydroxyphenyl)propanoate + H2O + NAD+ (R06786, EC 1.14.13.127). Catalysed by 3-(3-hydroxy-phenyl)propionate hydroxylase: pcpB, mhpA.
- Phenylpyruvate <=> L-Phenylalanine. L-Phenylalanine + 2-Oxoglutarate <=> Phenylpyruvate + L-Glutamate (R00694, EC 2.6.1.1, 2.6.1.9). Catalysed by aspartate aminotransferase: aspC (LOKO_01318); histidinol-phosphate aminotransferase: pat (LOKO_01636), hisC (LOKO_03387).
- Phenylpyruvate => 2-Hydroxyphenylacetate. Phenylpyruvate + Oxygen <=> 2-Hydroxyphenylacetate + CO2 (R01372, EC 1.13.11.27). Catalysed by 4-hydroxyphenylpyruvate dioxygenase: hpd (LOKO_00080).
- 2-Phenylacetamide => Phenylacetic acid. 2-Phenylacetamide + H2O <=> Phenylacetic acid + Ammonia (R02540, EC 3.5.1.4). Catalysed by amidase: aam_1 (LOKO_00375).
- L-Phenylalanine => 2-Phenylacetamide. L-Phenylalanine + Oxygen <=> 2-Phenylacetamide + CO2 (R00698, EC 1.11.1.21). Catalysed by catalase-peroxidase: katG_1 (LOKO_01161), katG_2 (LOKO_02422).
- Phenethylamine <=> Phenylacetaldehyde. Phenethylamine + Oxygen + H2O <=> Phenylacetaldehyde + Ammonia + Hydrogen peroxide (R02613, EC 1.4.3.4). Catalysed by monoamine oxidase: puo (LOKO_02360).
- L-Phenylalanine => L-Tyrosine. Tetrahydrobiopterin + L-Phenylalanine + Oxygen <=> Dihydrobiopterin + L-Tyrosine + H2O (R01795, EC 1.14.16.1). Catalysed by phenylalanine-4-hydroxylase: phhA (LOKO_00072).
